Glutathione metabolism - Varroa jacobsoni
KEGG pathway vja00480
Organism: Varroa jacobsoni (Eukaryotes > Animals > other Arthropods > Chelicerates)
Genes are placed on KEGG's reference pathway by orthology. The organism may not use every step.
Class: Metabolism > Metabolism of other amino acids

Glutathione biosynthesis, glutamate => glutathione (module M00118, complete in this genome)
1. L-Glutamate => gamma-L-Glutamyl-L-cysteine. ATP + L-Glutamate + L-Cysteine <=> ADP + Orthophosphate + gamma-L-Glutamyl-L-cysteine (R00894, EC 6.3.2.2). Catalysed by glutamate---cysteine ligase catalytic subunit: Gclc (111261688); glutamate---cysteine ligase regulatory subunit: Gclm (111261094).
2. gamma-L-Glutamyl-L-cysteine => Glutathione. ATP + gamma-L-Glutamyl-L-cysteine + Glycine <=> ADP + Orthophosphate + Glutathione (R00497, EC 6.3.2.3). Catalysed by glutathione synthase: 111272778.

Further reactions
- 5-Oxoproline => L-Glutamate. ATP + 5-Oxoproline + 2 H2O <=> ADP + Orthophosphate + L-Glutamate (R00251, EC 3.5.2.9). Catalysed by 5-oxoprolinase (ATP-hydrolysing): 111261433.
- NADPH + Glutathione disulfide => NADP+ + Glutathione. 2 Glutathione + NADP+ <=> Glutathione disulfide + NADPH + H+ (R00115, EC 1.8.1.7). Catalysed by glutathione reductase (NADPH): 111259172.
- Glutathione => Glutathione disulfide. Hydrogen peroxide + 2 Glutathione <=> Glutathione disulfide + 2 H2O (R00274, EC 1.11.1.9). Catalysed by glutathione peroxidase: 111261166, 111271716, 111262377, 111273754.
- Glutathione => Cys-Gly + L-Glutamate. Glutathione + H2O <=> Cys-Gly + L-Glutamate (R00494, EC 3.4.19.13). Catalysed by gamma-glutamyltranspeptidase / glutathione hydrolase / leukotriene-C4 hydrolase: 111261709, 111264315.
- Cys-Gly => Glycine + L-Cysteine. Cys-Gly + H2O <=> L-Cysteine + Glycine (R00899, EC 3.4.11.1). Catalysed by leucyl aminopeptidase: Dip-B (111261675); cytosol aminopeptidase: 111273309.
- Glutathione disulfide <=> Glutathione. Pyrimidodiazepine + Glutathione disulfide + H2O <=> 6-Pyruvoyltetrahydropterin + 2 Glutathione (R03984, EC 1.5.4.1). Catalysed by pyrimidodiazepine synthase: 111261323.
- Glutathione + L-Amino acid => (5-L-Glutamyl)-L-amino acid + Cys-Gly. Glutathione + L-Amino acid <=> Cys-Gly + (5-L-Glutamyl)-L-amino acid (R01262, EC 2.3.2.2). Catalysed by gamma-glutamyltranspeptidase / glutathione hydrolase / leukotriene-C4 hydrolase: 111261709, 111264315.
- Glutathione => Glutathione disulfide. Lipid hydroperoxide + 2 Glutathione <=> Lipid + Glutathione disulfide + 2 H2O (R03167, EC 1.11.1.12). Catalysed by phospholipid-hydroperoxide glutathione peroxidase: 111259647, 111267629, 111267630.
- RX + Glutathione => R-S-Glutathione. RX + Glutathione <=> Halide + R-S-Glutathione (R03522, EC 2.5.1.18). Catalysed by glutathione S-transferase: 111268477, 111269580, 111269741, 111261503, 111272717, 111265117, 111265979, 111267982; prostaglandin-H2 D-isomerase / glutathione transferase: 111259404; glutathione S-transferase kappa 1: 111265170.
- R-S-Glutathione => R-S-Cysteinylglycine + L-Glutamate. R-S-Glutathione + H2O <=> R-S-Cysteinylglycine + L-Glutamate (R03916, EC 2.3.2.2). Catalysed by gamma-glutamyltranspeptidase / glutathione hydrolase / leukotriene-C4 hydrolase: 111261709, 111264315.
- R-S-Cysteinylglycine => S-Substituted L-cysteine + Glycine. R-S-Cysteinylglycine + H2O <=> S-Substituted L-cysteine + Glycine (R04951, EC 3.4.11.1). Catalysed by leucyl aminopeptidase: Dip-B; cytosol aminopeptidase: 111273309.
- Glutathione <=> Cys-Gly + 5-Oxoproline (R11861, EC 4.3.2.7). Catalysed by glutathione-specific gamma-glutamylcyclotransferase: 111270170, 111261755.
- Glutathione => Glutathione disulfide. 2 Glutathione + ROOH <=> Glutathione disulfide + H2O + ROH (R12578, EC 1.11.1.27). Catalysed by peroxiredoxin 6: Prx6a (111269366).
- Spermidine => Spermine. S-Adenosylmethioninamine + Spermidine <=> 5'-Methylthioadenosine + Spermine (R02869, EC 2.5.1.22). Catalysed by spermine synthase: Sms (111267393).
- Tryparedoxin => Tryparedoxin disulfide. 2'-Deoxyribonucleoside diphosphate + Tryparedoxin disulfide + H2O <=> Ribonucleoside diphosphate + Tryparedoxin (R08363, EC 1.17.4.1). Catalysed by ribonucleoside-diphosphate reductase subunit M1: RnrL (111265451); ribonucleoside-diphosphate reductase subunit M2: RnrS (111265112).
- Trypanothione => Trypanothione disulfide. 2'-Deoxyribonucleoside diphosphate + Trypanothione disulfide + H2O <=> Ribonucleoside diphosphate + Trypanothione (R08364, EC 1.17.4.1). Catalysed by ribonucleoside-diphosphate reductase subunit M1: RnrL; ribonucleoside-diphosphate reductase subunit M2: RnrS.
- NADP+ => NADPH. Isocitrate + NADP+ <=> 2-Oxoglutarate + CO2 + NADPH + H+ (R00267, EC 1.1.1.42). Catalysed by isocitrate dehydrogenase: Idh (111259761), 111263427.
- NADP+ => NADPH. 6-Phospho-D-gluconate + NADP+ <=> D-Ribulose 5-phosphate + CO2 + NADPH + H+ (R01528, EC 1.1.1.44). Catalysed by 6-phosphogluconate dehydrogenase: Pgd (111270586).
- NADP+ => NADPH. beta-D-Glucose 6-phosphate + NADP+ <=> D-Glucono-1,5-lactone 6-phosphate + NADPH + H+ (R02736, EC 1.1.1.363, 1.1.1.49). Catalysed by glucose-6-phosphate 1-dehydrogenase: Zw (111269057).
- L-Ornithine => Putrescine. L-Ornithine <=> Putrescine + CO2 (R00670, EC 4.1.1.17). Catalysed by ornithine decarboxylase: 111268419, 111269696, 111261021, 111262740.
- Putrescine => Spermidine. S-Adenosylmethioninamine + Putrescine <=> 5'-Methylthioadenosine + Spermidine (R01920, EC 2.5.1.16). Catalysed by spermidine synthase: SpdS (111263956).
- Cadaverine => Aminopropylcadaverine. S-Adenosylmethioninamine + Cadaverine <=> 5'-Methylthioadenosine + Aminopropylcadaverine (R08359, EC 2.5.1.16). Catalysed by spermidine synthase: SpdS.

Modules complete in this genome
- Glutathione biosynthesis, glutamate => glutathione (M00118)
